Organism: Oryza sativa Kitaake
Source: MapMan bin assignment (PLAZA 5.0)

Genes assigned to this bin (1):
- OsKitaake01g253500

MapMan bin: Secondary metabolism > phenolics > flavonoid biosynthesis > anthocyanidins > dihydroflavonol 4-reductase
Identifier: 9.2.2.10.1
Parent bin: Secondary metabolism > phenolics > flavonoid biosynthesis > anthocyanidins
